Fatty acid biosynthesis in Martelella endophytica

Class: Lipid metabolism. Proteins placed by automatic annotation (unreviewed entries).

Member: enoyl-[acyl-carrier-protein] reductase (NADH) (EC 1.3.1.9). Genes: TM49_10830 (A0A0D5LQL5), TM49_20640 (A0A0D5LVW7)
  a 2,3-saturated acyl-[ACP] + NAD(+) = a (2E)-enoyl-[ACP] + NADH + H(+) [RHEA:10240]
Member: beta-ketoacyl-[acyl-carrier-protein] synthase III (EC 2.3.1.180). Genes: fabH (TM49_21535, A0A0D5LTX2)
  malonyl-[ACP] + acetyl-CoA + H(+) = 3-oxobutanoyl-[ACP] + CO2 + CoA [RHEA:12080]
Member: 3-hydroxyacyl-[acyl-carrier-protein] dehydratase (EC 4.2.1.59). Genes: TM49_20630 (A0A0D5LTZ7)
  a (3R)-hydroxyacyl-[ACP] = a (2E)-enoyl-[ACP] + H2O [RHEA:13097]
Member: 3-oxoacyl-[acyl-carrier-protein] reductase (EC 1.1.1.100). Genes: TM49_14640 (A0A0D5LR85)
  a (3R)-hydroxyacyl-[ACP] + NADP(+) = a 3-oxoacyl-[ACP] + NADPH + H(+) [RHEA:17397]
Member: beta-ketoacyl-[acyl-carrier-protein] synthase I (EC 2.3.1.41); beta-ketoacyl-[acyl-carrier-protein] synthase II (EC 2.3.1.179). Genes: TM49_14650 (A0A0D5LS82)
  a fatty acyl-[ACP] + malonyl-[ACP] + H(+) = a 3-oxoacyl-[ACP] + holo-[ACP] + CO2 [RHEA:22836]
  (9Z)-hexadecenoyl-[ACP] + malonyl-[ACP] + H(+) = 3-oxo-(11Z)-octadecenoyl-[ACP] + holo-[ACP] + CO2 [RHEA:55040]
Other members. Genes: TM49_02785 (A0A0D5LLQ0), TM49_12990 (A0A0D5LRL1), acpP (TM49_14645, A0A0D5LW26), acpP (TM49_17180, A0A0D5LWI1)
